Thiamine diphosphate biosynthesis in Neisseria weaveri

Class: Cofactor biosynthesis. Proteins placed by automatic annotation (unreviewed entries).

Sub-pathway: thiamine phosphate from 4-amino-2-methyl-5-diphosphomethylpyrimidine and 4-methyl-5-(2-phosphoethyl)-thiazole
Step 1 of 1: thiamine phosphate synthase (EC 2.5.1.3). Genes: thiE (NCTC12742_01437, A0A3S4Z4V4)
  4-methyl-5-(2-phosphooxyethyl)-thiazole + 4-amino-2-methyl-5-(diphosphooxymethyl)pyrimidine + H(+) = thiamine phosphate + diphosphate [RHEA:22328]
  2-[(2R,5Z)-2-carboxy-4-methylthiazol-5(2H)-ylidene]ethyl phosphate + 4-amino-2-methyl-5-(diphosphooxymethyl)pyrimidine + 2 H(+) = thiamine phosphate + CO2 + diphosphate [RHEA:47844]
  2-(2-carboxy-4-methylthiazol-5-yl)ethyl phosphate + 4-amino-2-methyl-5-(diphosphooxymethyl)pyrimidine + 2 H(+) = thiamine phosphate + CO2 + diphosphate [RHEA:47848]

Sub-pathway: thiamine diphosphate from thiamine phosphate
Step 1 of 1: thiamine-phosphate kinase (EC 2.7.4.16). Genes: thiL (NCTC12742_01560, A0A448VPD4)
  thiamine phosphate + ATP = thiamine diphosphate + ADP [RHEA:15913]

Not placed at a step:
Member: phosphomethylpyrimidine synthase (EC 4.1.99.17). Genes: thiC (NCTC12742_01257, A0A3S5C477)
  5-amino-1-(5-phospho-beta-D-ribosyl)imidazole + S-adenosyl-L-methionine = 4-amino-2-methyl-5-(phosphooxymethyl)pyrimidine + CO + 5'-deoxyadenosine + formate + L-methionine + 3 H(+) [RHEA:24840]
Member: thiazole synthase (EC 2.8.1.10). Genes: thiG (NCTC12742_01027, A0A448VMU9)
  [ThiS sulfur-carrier protein]-C-terminal-Gly-aminoethanethioate + 2-iminoacetate + 1-deoxy-D-xylulose 5-phosphate = [ThiS sulfur-carrier protein]-C-terminal Gly-Gly + 2-[(2R,5Z)-2-carboxy-4-methylthiazol-5(2H)-ylidene]ethyl phosphate + 2 H2O + H(+) [RHEA:26297]
Other members. Genes: thiD (NCTC12742_01855, A0A3S4ZEG5)
